A KEGG organism pathway
Organism: Corynebacterium suranareeae (Prokaryotes > Bacteria > Actinomycetota > Corynebacterium)
The steps and any description are KEGG's general ones. This genome's genes are matched to them by orthology.

Reactions
- 3-Ketoglutaryl-[acp] methyl ester => 3-Hydroxyglutaryl-[acp] methyl ester. 3-Ketoglutaryl-[acp] methyl ester + NADPH + H+ <=> 3-Hydroxyglutaryl-[acp] methyl ester + NADP+ (R10116, EC 1.1.1.100). Catalysed by 3-oxoacyl-[acyl-carrier protein] reductase: N24_2486, N24_0099, fabG (N24_0848).
- 3-Ketopimeloyl-[acp] methyl ester => 3-Hydroxypimeloyl-[acp] methyl ester. 3-Ketopimeloyl-[acp] methyl ester + NADPH + H+ <=> 3-Hydroxypimeloyl-[acp] methyl ester + NADP+ (R10120, EC 1.1.1.100). Catalysed by 3-oxoacyl-[acyl-carrier protein] reductase: N24_2486, N24_0099, fabG.
- Dethiobiotin => Biotin. Dethiobiotin + Sulfur donor + 2 S-Adenosyl-L-methionine + 2 e- + 2 H+ <=> Biotin + 2 L-Methionine + 2 5'-Deoxyadenosine (R01078, EC 2.8.1.6). Catalysed by biotin synthase: bioB (N24_0086).
- Biotin => Biotinyl-5'-AMP. ATP + Biotin <=> Diphosphate + Biotinyl-5'-AMP (R01074, EC 6.3.4.15). Catalysed by BirA family transcriptional regulator, biotin operon repressor / biotin---[acetyl-CoA-carboxylase] ligase: birA (N24_0839).
- Biotinyl-5'-AMP => Holo-[carboxylase]. Biotinyl-5'-AMP + Apo-[carboxylase] <=> AMP + Holo-[carboxylase] (R05145, EC 6.3.4.15). Catalysed by BirA family transcriptional regulator, biotin operon repressor / biotin---[acetyl-CoA-carboxylase] ligase: birA.

This pathway is Biotin metabolism - Corynebacterium suranareeae.
KEGG pathway csur00780
Class: Metabolism > Metabolism of cofactors and vitamins
